# Monobactam biosynthesis - Micromonospora sagamiensis
KEGG pathway msag00261
Organism: Micromonospora sagamiensis (Prokaryotes > Bacteria > Actinomycetota > Micromonospora)
The steps and any description are KEGG's general ones. This genome's genes are matched to them by orthology.
Class: Metabolism > Biosynthesis of other secondary metabolites

Monobactams are beta-lactam antibiotics containing a monocyclic beta-lactam nucleus, which is structurally different from penicillin and cephalosporin core structures with another fused ring. This diagram shows biosynthesis of nocardicin A, a naturally occurring monobactam, via the pentapeptide formed by condensation of L-4-hydroxyphenylglycine (L-pHPG), L-arginine and L-serine. Other naturally occurring monobactams are also shown but the biosynthetic pathway is not yet fully characterized. Sulfazecin and other 3-aminomonobactamic acid derivatives are derived from serine or threonine, and tabtoxinine-beta-lactam is a phytotoxin. Aztreonam, a synthetic monobactam originally isolated as SQ 26,180 from Chromobacterium violaceum, is the first clinically used monobactam.

Reactions:
* L-4-Hydroxyphenylglycine + L-Arginine + L-Serine => Nocardicin G. 5 ATP + 3 L-4-Hydroxyphenylglycine + L-Arginine + L-Serine + H2O <=> 5 AMP + 5 Diphosphate + Nocardicin G + L-4-Hydroxyphenylglycyl-L-arginine (R10880). Catalysed by MbtH protein: mbtH (GCM10017556_47970), mbtH (GCM10017556_50290), mbtH (GCM10017556_52370), GCM10017556_56500.
* L-Aspartate => 4-Phospho-L-aspartate. ATP + L-Aspartate <=> ADP + 4-Phospho-L-aspartate (R00480, EC 2.7.2.4). Catalysed by aspartate kinase: GCM10017556_11910, GCM10017556_22070.
* Sulfate => Adenylyl sulfate. ATP + Sulfate <=> Diphosphate + Adenylyl sulfate (R00529, EC 2.7.7.4). Catalysed by sulfate adenylyltransferase subunit 1: GCM10017556_32250, GCM10017556_33040; sulfate adenylyltransferase subunit 2: GCM10017556_32240, GCM10017556_33030; sulfate adenylyltransferase: GCM10017556_16400.
* Pyruvate + L-Aspartate 4-semialdehyde => (2S,4S)-4-Hydroxy-2,3,4,5-tetrahydrodipicolinate. L-Aspartate 4-semialdehyde + Pyruvate <=> (2S,4S)-4-Hydroxy-2,3,4,5-tetrahydrodipicolinate + H2O (R10147, EC 4.3.3.7). Catalysed by 4-hydroxy-tetrahydrodipicolinate synthase: dapA2 (GCM10017556_40550), GCM10017556_56830.
* (2S,4S)-4-Hydroxy-2,3,4,5-tetrahydrodipicolinate => 2,3,4,5-Tetrahydrodipicolinate. 2,3,4,5-Tetrahydrodipicolinate + NAD+ + H2O <=> (2S,4S)-4-Hydroxy-2,3,4,5-tetrahydrodipicolinate + NADH + H+ (R04198, EC 1.17.1.8). Catalysed by 4-hydroxy-tetrahydrodipicolinate reductase: dapB (GCM10017556_40420).
* (2S,4S)-4-Hydroxy-2,3,4,5-tetrahydrodipicolinate => 2,3,4,5-Tetrahydrodipicolinate. 2,3,4,5-Tetrahydrodipicolinate + NADP+ + H2O <=> (2S,4S)-4-Hydroxy-2,3,4,5-tetrahydrodipicolinate + NADPH + H+ (R04199, EC 1.17.1.8). Catalysed by 4-hydroxy-tetrahydrodipicolinate reductase: dapB.
* L-Tyrosine + 4-Hydroxyphenylglyoxylate => L-4-Hydroxyphenylglycine + 3-(4-Hydroxyphenyl)pyruvate. 4-Hydroxyphenylglyoxylate + L-Tyrosine <=> L-4-Hydroxyphenylglycine + 3-(4-Hydroxyphenyl)pyruvate (R06626, EC 2.6.1.103). Catalysed by (S)-3,5-dihydroxyphenylglycine transaminase: avtA (GCM10017556_53940), GCM10017556_56510.
* 3-(4-Hydroxyphenyl)pyruvate => (S)-4-Hydroxymandelate. 3-(4-Hydroxyphenyl)pyruvate + Oxygen <=> (S)-4-Hydroxymandelate + CO2 (R06632, EC 1.13.11.46). Catalysed by 4-hydroxymandelate synthase: GCM10017556_53780.
* (S)-4-Hydroxymandelate => 4-Hydroxyphenylglyoxylate. (S)-4-Hydroxymandelate + Oxygen <=> 4-Hydroxyphenylglyoxylate + Hydrogen peroxide (R06633, EC 1.1.3.46). Catalysed by 4-hydroxymandelate oxidase: GCM10017556_53930.

Other genes on the map:
* asd (GCM10017556_12860): aspartate-semialdehyde dehydrogenase [K00133; EC 1.2.1.11]
* asd (GCM10017556_22060): aspartate-semialdehyde dehydrogenase [K00133; EC 1.2.1.11]
